Tricarboxylic acid cycle in Denitromonas halophila

Class: Carbohydrate metabolism. Proteins placed by automatic annotation (unreviewed entries).

Sub-pathway: isocitrate from oxaloacetate
Step 1 of 2: citrate synthase (unknown stereospecificity) (EC 2.3.3.16); citrate (Si)-synthase (EC 2.3.3.1). Genes: gltA (FHP91_15980, A0A558CML6)
  oxaloacetate + acetyl-CoA + H2O = citrate + CoA + H(+) [RHEA:16845]
Step 2 of 2: aconitate hydratase (EC 4.2.1.3). Genes: acnA (FHP91_06735, A0A557QYZ8)
  citrate = D-threo-isocitrate [RHEA:10336]
Step 2 of 2: aconitate hydratase (EC 4.2.1.3); 2-methylisocitrate dehydratase (EC 4.2.1.99). Genes: FHP91_06730 (A0A557QYU9)
  citrate = D-threo-isocitrate [RHEA:10336]
  (2S,3R)-3-hydroxybutane-1,2,3-tricarboxylate = 2-methyl-cis-aconitate + H2O [RHEA:17941]

Sub-pathway: succinate from succinyl-CoA (ligase route)
Step 1 of 1: succinate--CoA ligase (ADP-forming) (EC 6.2.1.5); succinate--CoA ligase (GDP-forming) (EC 6.2.1.4). Genes: sucC (FHP91_07205, A0A557QX21), sucD (FHP91_07200, A0A557QX35)
  succinate + ATP + CoA = succinyl-CoA + ADP + phosphate [RHEA:17661]
  GTP + succinate + CoA = succinyl-CoA + GDP + phosphate [RHEA:22120]

Sub-pathway: fumarate from succinate (eukaryal route)
Step 1 of 1: succinate dehydrogenase (EC 1.3.5.1). Genes: sdhA (FHP91_15965, A0A557QK56)
  a quinone + succinate = fumarate + a quinol [RHEA:40523]

Sub-pathway: (S)-malate from fumarate
Step 1 of 1: fumarate hydratase (EC 4.2.1.2). Genes: fumC (FHP91_18210, A0A557QHH5)
  (S)-malate = fumarate + H2O [RHEA:12460]

Not placed at a step:
Other members. Genes: sdhD (FHP91_15960, A0A558CML7)
